Organism: Durio zibethinus
Source: MapMan bin assignment (PLAZA 5.0)

4-epimerase (11):
Duzib068G1275, Duzib133G1076, Duzib138G0010, Duzib138G0575, Duzib150G1191, Duzib151G0865, Duzib168G1404, Duzib187G0752, Duzib205G1987, Duzib212G0769, Duzib268G0321

Salvage (1):
Duzib170G0396

MapMan bin: Carbohydrate metabolism > nucleotide sugar biosynthesis > UDP-D-galacturonic acid biosynthesis
Identifier: 3.13.4
Parent bin: Carbohydrate metabolism > nucleotide sugar biosynthesis
Child terms with annotated genes: Carbohydrate metabolism > nucleotide sugar biosynthesis > UDP-D-galacturonic acid biosynthesis > UDP-D-glucuronic acid 4-epimerase (11); Carbohydrate metabolism > nucleotide sugar biosynthesis > UDP-D-galacturonic acid biosynthesis > salvage biosynthesis (1)
